Organism: Phytohabitans flavus. Proteins placed by automatic annotation (unreviewed entries).

Member: glucosamine-1-phosphate N-acetyltransferase (EC 2.3.1.157); UDP-N-acetylglucosamine diphosphorylase (EC 2.7.7.23). Genes: glmU (Pflav_064490, A0A6F8Y1Y1)
  alpha-D-glucosamine 1-phosphate + acetyl-CoA = N-acetyl-alpha-D-glucosamine 1-phosphate + CoA + H(+) [RHEA:13725]
  N-acetyl-alpha-D-glucosamine 1-phosphate + UTP + H(+) = UDP-N-acetyl-alpha-D-glucosamine + diphosphate [RHEA:13509]

Pathway: LPS lipid A biosynthesis (bacterial outer membrane biogenesis) in Phytohabitans flavus.
